IMP biosynthesis via salvage pathway in Haliscomenobacter hydrossis DSM 1100

Class: Purine metabolism. Proteins placed by automatic annotation (unreviewed entries).

Sub-pathway: IMP from hypoxanthine
Step 1 of 1: hypoxanthine phosphoribosyltransferase (EC 2.4.2.8). Genes: Halhy_3217 (F4KRZ0)
  GMP + diphosphate = guanine + 5-phospho-alpha-D-ribose 1-diphosphate [RHEA:25424]
  IMP + diphosphate = hypoxanthine + 5-phospho-alpha-D-ribose 1-diphosphate [RHEA:17973]
